Coenzyme A biosynthesis in Natronococcus occultus SP4

Class: Cofactor biosynthesis. Proteins placed by automatic annotation (unreviewed entries).

Sub-pathway: CoA from (R)-pantothenate
Step 3 of 5: phosphopantothenoylcysteine decarboxylase (EC 4.1.1.36); phosphopantothenate--cysteine ligase (CTP) (EC 6.3.2.5). Genes: coaBC (Natoc_0553, L0JVU4)
  N-[(R)-4-phosphopantothenoyl]-L-cysteine + H(+) = (R)-4'-phosphopantetheine + CO2 [RHEA:16793]
  (R)-4'-phosphopantothenate + L-cysteine + CTP = N-[(R)-4-phosphopantothenoyl]-L-cysteine + CMP + diphosphate + H(+) [RHEA:19397]
Step 4 of 5: pantetheine-phosphate adenylyltransferase (EC 2.7.7.3). Genes: coaD (Natoc_1391, L0JZA6)
  (R)-4'-phosphopantetheine + ATP + H(+) = 3'-dephospho-CoA + diphosphate [RHEA:19801]

Not placed at a step:
Member: 3-methyl-2-oxobutanoate hydroxymethyltransferase (EC 2.1.2.11). Genes: panB (Natoc_2790, L0K2G4)
  (6R)-5,10-methylene-5,6,7,8-tetrahydrofolate + 3-methyl-2-oxobutanoate + H2O = 2-dehydropantoate + (6S)-5,6,7,8-tetrahydrofolate [RHEA:11824]
Member: aspartate 1-decarboxylase (EC 4.1.1.11). Genes: mfnA (Natoc_0610, L0JVZ3)
  L-aspartate + H(+) = beta-alanine + CO2 [RHEA:19497]
Member: 4-phosphopantoate--beta-alanine ligase (EC 6.3.2.36). Genes: Natoc_2690 (L0K0C3)
  (R)-4-phosphopantoate + beta-alanine + ATP = (R)-4'-phosphopantothenate + AMP + diphosphate + H(+) [RHEA:27930]
Member: pantoate kinase (EC 2.7.1.169). Genes: Natoc_2689 (L0K1M7)
  (R)-pantoate + ATP = (R)-4-phosphopantoate + ADP + H(+) [RHEA:28246]
Member: GTP-dependent dephospho-CoA kinase (EC 2.7.1.237). Genes: Natoc_2359 (L0K0P7)
  3'-dephospho-CoA + GTP = GDP + CoA + H(+) [RHEA:61156]
Member: 2-dehydropantoate 2-reductase (EC 1.1.1.169). Genes: Natoc_3996 (L0K5M7)
  (R)-pantoate + NAD(+) = 2-dehydropantoate + NADH + H(+) [RHEA:61292]
  (R)-pantoate + NADP(+) = 2-dehydropantoate + NADPH + H(+) [RHEA:16233]
